EMBL GEMs Chryseobacterium wanjuense DSM 17724: Valine, leucine, and isoleucine metabolism
Organism: Chryseobacterium wanjuense DSM 17724
10 reactions and 7 genes.
The model file names no subsystems; reactions are grouped by the subsystem or pathway that their identifiers have in BiGG, VMH, KEGG or MetaCyc, so a group may be only a fragment of its pathway.

reaction | equation | compartment | EC | gene rule | PMID
3-hydroxyisobutyryl-CoA hydrolase | H2O + (S)-3-Hydroxyisobutyryl-CoA → CoA + H+ + 3-Hydroxy-2-methylpropanoate | cytosol | 3.1.2.4 | - | -
Acyl CoA dehydrogenase  isobutyryl CoA | O2 + 2 Isobutyryl-CoA → 2 H2O + 2 2-Methylprop-2-enoyl-CoA | cytosol | 1.3.99.2 | WP_089791250.1 or WP_089791320.1 | -
Isoleucine transaminase | 2-Oxoglutarate + L-Isoleucine ⇌ (S)-3-Methyl-2-oxopentanoate + L-Glutamate | cytosol | 2.6.1.42 | WP_089791431.1 | -
Leucine transaminase | 2-Oxoglutarate + L-Leucine ⇌ 4-Methyl-2-oxopentanoate + L-Glutamate | cytosol | 2.6.1.67 | WP_089791431.1 | -
Valine transaminase | 2-Oxoglutarate + L-Valine ⇌ 3-Methyl-2-oxobutanoate + L-Glutamate | cytosol | 2.6.1.6 | WP_089791431.1 | -
2-isopropylmalate synthase | 3-Methyl-2-oxobutanoate + Acetyl-CoA + H2O → 3-Carboxy-3-hydroxy-4-methylpentanoate + CoA + H+ | cytosol | 2.3.3.13 | WP_089791261.1 | -
2-isopropylmalate hydratase | 2-Isopropylmaleate + H2O ⇌ 3-Carboxy-3-hydroxy-4-methylpentanoate | cytosol | 4.2.1.33 | WP_089791260.1 or (WP_089791258.1 and WP_089791260.1) | -
3-isopropylmalate dehydrogenase | 3-Carboxy-2-hydroxy-4-methylpentanoate + NAD+ → 3-Carboxy-4-methyl-2-oxopentanoate + H+ + NADH | cytosol | 1.1.1.85 | WP_089791257.1 | -
2-Oxo-4-methyl-3-carboxypentanoate decarboxylation | 3-Carboxy-4-methyl-2-oxopentanoate + H+ → 4-Methyl-2-oxopentanoate + CO2 | cytosol | 1.1.1.85 | none (spontaneous) | -
3-isopropylmalate dehydratase | 3-Carboxy-2-hydroxy-4-methylpentanoate ⇌ 2-Isopropylmaleate + H2O | cytosol | 4.2.1.33 | WP_089791260.1 or (WP_089791258.1 and WP_089791260.1) | -